Regulon: LOC104812619 targets
Species: Tarenaya hassleriana
Database: PlantRegMap
Product: auxin response factor 3-like
Method: promoter motif matches that lie in conserved elements or pass the FunTFBS conservation filter

Targets with a functional binding site (FunTFBS) (25):
LOC104800351, LOC104803499, LOC104808689, LOC104808743, LOC104808745, LOC104808889, LOC104809400, LOC104810986, LOC104812881, LOC104813322, LOC104814605, LOC104814609, LOC104814769, LOC104815075, LOC104819799, LOC104821560, LOC104821561, LOC104824381, LOC104825591, LOC104825656, LOC104826597, LOC104826696, LOC104826705, LOC104826942, LOC104827433

Targets with a motif in a conserved element (143):
LOC104798434, LOC104798441, LOC104799086, LOC104799128, LOC104800178, LOC104800212, LOC104800264, LOC104800755, LOC104800923, LOC104801251, LOC104801254, LOC104801279, LOC104801391, LOC104801413, LOC104801766, LOC104801802, LOC104801999, LOC104802032, LOC104802077, LOC104802247, LOC104802340, LOC104802605, LOC104802920, LOC104803020, LOC104803556,
LOC104803641, LOC104803661, LOC104803678, LOC104803704, LOC104803762, LOC104804112, LOC104804631, LOC104804821, LOC104805058, LOC104805084, LOC104806314, LOC104806849, LOC104806856, LOC104806970, LOC104807297, LOC104807359, LOC104807363, LOC104807674, LOC104807685, LOC104807969, LOC104808184, LOC104808237, LOC104808558, LOC104808568, LOC104809128,
LOC104809538, LOC104809611, LOC104809791, LOC104809948, LOC104809990, LOC104810127, LOC104810790, LOC104810882, LOC104810895, LOC104811178, LOC104811193, LOC104811203, LOC104811274, LOC104811735, LOC104811808, LOC104811978, LOC104812423, LOC104812474, LOC104812873, LOC104813295, LOC104813364, LOC104813431, LOC104813560, LOC104813937, LOC104814008,
LOC104814009, LOC104814420, LOC104814464, LOC104814875, LOC104814876, LOC104814932, LOC104815220, LOC104815292, LOC104815590, LOC104815771, LOC104815851, LOC104816106, LOC104816122, LOC104816147, LOC104816288, LOC104816695, LOC104817217, LOC104817315, LOC104817511, LOC104817832, LOC104817861, LOC104817864, LOC104818192, LOC104818801, LOC104818802,
LOC104819072, LOC104819111, LOC104819401, LOC104819410, LOC104819810, LOC104819884, LOC104820233, LOC104820298, LOC104820299, LOC104820609, LOC104820611, LOC104820640, LOC104820821, LOC104820985, LOC104821537, LOC104821976, LOC104821999, LOC104822059, LOC104822281, LOC104822303, LOC104822419, LOC104822760, LOC104823172, LOC104823476, LOC104823539,
LOC104823988, LOC104824178, LOC104824913, LOC104824953, LOC104825311, LOC104825507, LOC104825685, LOC104826164, LOC104826213, LOC104826218, LOC104826544, LOC104827094, LOC104827177, LOC104827178, LOC104827555, TRNAA-UGC, TRNAK-CUU, TRNAR-ACG
